# Protein homeostasis > ubiquitin-proteasome system > N-degron pathways > Pro/N-degron pathway > GID ubiquitination complex > component GID7

Organism: Pisum sativum
Source: MapMan bin assignment (PLAZA 5.0)

Genes assigned to this bin (3):
- Psat5g182520
- Psat2g018240
- Psat6g064200

Identifier: 19.2.1.3.1.7
Parent bin: Protein homeostasis > ubiquitin-proteasome system > N-degron pathways > Pro/N-degron pathway > GID ubiquitination complex
